MapMan bin: RNA processing > organelle machinery > post-transcriptional gene expression regulation > plastidial mRNA processing factor (PPR10)
Species: Salvia bowleyana
Database: MapMan bin assignment (PLAZA 5.0)
Identifier: 16.11.5.3
Parent bin: RNA processing > organelle machinery > post-transcriptional gene expression regulation

Genes assigned to this bin (2):
- SalBow2G2076
- SalBow6G6861
